# RNA biosynthesis > transcriptional activation > PLATZ transcription factor

Organism: Ostreococcus lucimarinus
Source: MapMan bin assignment (Mercator4 X4, Ensembl Plants 39)

Genes assigned to this bin (1):
- OSTLU_29623 (hypothetical protein)

Identifier: 15.7.46
Parent bin: RNA biosynthesis > transcriptional activation
